Cell wall organisation > hemicellulose > xyloglucan > biosynthesis > galactosyltransferase (XLT2)
Acer truncatum, MapMan bin assignment (PLAZA 5.0)

Identifier: 21.2.1.1.6
Parent bin: Cell wall organisation > hemicellulose > xyloglucan > biosynthesis

Genes assigned to this bin (1):
- Atru.chr1.611
